Terpenoid backbone biosynthesis in Candidatus Moranella endobia PCIT
Subsystem of KBase model GCF_000219175.1, a genome-scale metabolic model of Candidatus Moranella endobia PCIT. It holds 13 reactions and 1 gene.
The model file names no subsystems; reactions are grouped by the subsystem or pathway that their identifiers have in BiGG, VMH, KEGG or MetaCyc, so a group may be only a fragment of its pathway.

- 2 NADH + 2 H+ + HMG-CoA -> 2 NAD + CoA + Mevalonic acid in the cytosol. (R)-Mevalonate:NAD+ oxidoreductase (CoA-acetylating) (EC 1.1.1.88), no gene assigned.
- ATP + Mevalonic acid -> ADP + H+ + 5-phosphomevalonate in the cytosol. ATP:(R)-mevalonate 5-phosphotransferase (EC 2.7.1.36), no gene assigned.
- ATP + H+ + 5-phosphomevalonate -> ADP + 5-diphosphomevalonate in the cytosol. ATP:(R)-5-phosphomevalonate phosphotransferase (EC 2.7.4.2), no gene assigned.
- ATP + 5-diphosphomevalonate -> ADP + Phosphate + CO2 + Isopentenyldiphosphate in the cytosol. ATP:(R)-5-diphosphomevalonate carboxy-lyase (adding ATP; isopentenyl-diphosphate-forming) (EC 4.1.1.33), no gene assigned.
- 8 Isopentenyldiphosphate + Farnesyldiphosphate <-> 8 PPi + 8 H+ + Bactoprenyl diphosphate in the cytosol. Undecaprenyl diphosphate synthase (EC 2.5.1.31), encoded by MEPCIT_RS01675.
- 3 Isopentenyldiphosphate + Farnesyldiphosphate -> 3 PPi + 3 H+ + all-trans-Hexaprenyl diphosphate in the cytosol. (2E,6E)-farnesyl-diphosphate:isopentenyl-diphosphate farnesyltranstransferase (adding 3 isopentenyl units) (EC 2.5.1.83), no gene assigned.
- Isopentenyldiphosphate + Geranyldiphosphate -> PPi + H+ + Farnesyldiphosphate in the cytosol. Geranyl-diphosphate:isopentenyl-diphosphate geranyltrans-transferase (EC 2.5.1.10), no gene assigned.
- Isopentenyldiphosphate + DMAPP -> PPi + H+ + Geranyldiphosphate in the cytosol. Dimethylallyl-diphosphate:isopentenyl-diphosphate (EC 2.5.1.1), no gene assigned.
- NADH + H+ + 1-Hydroxy-2-methyl-2-butenyl 4-diphosphate -> H2O + NAD + DMAPP in the cytosol. 1-hydroxy-2-methyl-2-(E)-butenyl 4-diphosphate reductase (dmpp) (EC 1.17.1.2), no gene assigned.
- NADPH + H+ + 1-deoxy-D-xylulose5-phosphate -> NADP + 2-C-methyl-D-erythritol4-phosphate in the cytosol. 1-Deoxy-D-xylulose-5-phosphate isomeroreductase (EC 1.1.1.267), no gene assigned.
- CTP + 2-C-methyl-D-erythritol4-phosphate -> PPi + 4--cytidine5-diphospho-2-C-methyl-D-erythritol in the cytosol. CTP: 2-C-Methyl-D-erythritol 4-phosphate cytidylyltransferase (EC 2.7.7.60), no gene assigned.
- ATP + 4--cytidine5-diphospho-2-C-methyl-D-erythritol -> ADP + H+ + 2-phospho-4--cytidine5-diphospho-2-C-methyl-D-erythritol in the cytosol. ATP:4-(Cytidine 5'-diphospho)-2-C-methyl-D-erythritol 2-phosphotransferase (EC 2.7.1.148), no gene assigned.
- 2-phospho-4--cytidine5-diphospho-2-C-methyl-D-erythritol -> CMP + 2-C-methyl-D-erythritol2-4-cyclodiphosphate in the cytosol. 2-Phospho-4-(cytidine 5'-diphospho)-2-C-methyl-D-erythritol CMP-lyase (cyclizing) (EC 4.6.1.12), no gene assigned.